Organism: Chitinophaga oryziterrae. Proteins placed by automatic annotation (unreviewed entries).

Sub-pathway: cob(II)yrinate a,c-diamide from sirohydrochlorin (anaerobic route)
Step 6 of 10: cobalt-precorrin-5B (C(1))-methyltransferase (EC 2.1.1.195). Genes: cbiD (GO495_20355, A0A6N8JCM4)
  Co-precorrin-5B + S-adenosyl-L-methionine = Co-precorrin-6A + S-adenosyl-L-homocysteine [RHEA:26285]
Step 10 of 10: cobyrinate a,c-diamide synthase (glutamine-hydrolyzing) (EC 6.3.5.11). Genes: cbiA (GO495_20430, A0A6N8JCF5)
  cob(II)yrinate + 2 L-glutamine + 2 ATP + 2 H2O = cob(II)yrinate a,c diamide + 2 L-glutamate + 2 ADP + 2 phosphate + 2 H(+) [RHEA:26289]

Sub-pathway: adenosylcobalamin from cob(II)yrinate a,c-diamide
Step 2 of 7: corrinoid adenosyltransferase (EC 2.5.1.17). Genes: GO495_02060 (A0A6N8J2B6), GO495_20315 (A0A6N8JFQ4)
  2 cob(II)yrinate a,c diamide + reduced [electron-transfer flavoprotein] + 2 ATP = 2 adenosylcob(III)yrinate a,c-diamide + 2 triphosphate + oxidized [electron-transfer flavoprotein] + 3 H(+) [RHEA:11528]
  2 cob(II)alamin + reduced [electron-transfer flavoprotein] + 2 ATP = 2 adenosylcob(III)alamin + 2 triphosphate + oxidized [electron-transfer flavoprotein] + 3 H(+) [RHEA:28671]
Step 5 of 7: adenosylcobinamide-phosphate guanylyltransferase (EC 2.7.7.62); adenosylcobinamide kinase (EC 2.7.1.156). Genes: GO495_20335 (A0A6N8JF03)
  adenosylcob(III)inamide phosphate + GTP + H(+) = adenosylcob(III)inamide-GDP + diphosphate [RHEA:22712]
  adenosylcob(III)inamide + ATP = adenosylcob(III)inamide phosphate + ADP + H(+) [RHEA:15769]
  adenosylcob(III)inamide + GTP = adenosylcob(III)inamide phosphate + GDP + H(+) [RHEA:15765]
Step 7 of 7: adenosylcobinamide-GDP ribazoletransferase (EC 2.7.8.26). Genes: cobS (GO495_20325, A0A6N8JDE7)
  alpha-ribazole 5'-phosphate + adenosylcob(III)inamide-GDP = adenosylcob(III)alamin 5'-phosphate + GMP + H(+) [RHEA:23560]
  alpha-ribazole + adenosylcob(III)inamide-GDP = adenosylcob(III)alamin + GMP + H(+) [RHEA:16049]

Not placed at a step:
Other members. Genes: cobJ (GO495_20380, A0A6N8JCE5), cbiE (GO495_20370, A0A6N8JCM7), cobQ (GO495_20425, A0A6N8JDG8), GO495_20360 (A0A6N8JEQ6), cobI (GO495_20385, A0A6N8JF11), cobD (GO495_20415, A0A6N8JFS3)

Pathway: adenosylcobalamin biosynthesis (cofactor biosynthesis) in Chitinophaga oryziterrae.
